Organism: Oryzias javanicus. Proteins placed by automatic annotation (unreviewed entries).

Member: alkylglycerone-phosphate synthase (EC 2.5.1.26). Genes: OJAV_G00204520 (A0A437C5Q4)
  a long chain fatty alcohol + a 1-acylglycerone 3-phosphate = a 1-O-alkylglycerone 3-phosphate + a long-chain fatty acid + H(+) [RHEA:36171]
  1-hexadecanoylglycerone 3-phosphate + a long-chain fatty acid = a 1-acylglycerone 3-phosphate + hexadecanoate [RHEA:40727]
  1-hexadecanoylglycerone 3-phosphate + hexadecan-1-ol = 1-O-hexadecylglycerone 3-phosphate + hexadecanoate + H(+) [RHEA:40659]

Pathway: ether lipid biosynthesis (glycerolipid metabolism) in Oryzias javanicus.
